# Peptidoglycan biosynthesis - Pseudomonas psychrophila
KEGG pathway ppsh00550
Organism: Pseudomonas psychrophila (Prokaryotes > Bacteria > other Gammaproteobacteria > Pseudomonas)
Projected from a reference pathway through KEGG orthologs, so not all of it need apply to this organism.
Class: Metabolism > Glycan biosynthesis and metabolism

[Reactions]
* UDP-N-acetyl-alpha-D-glucosamine => UDP-N-acetyl-3-(1-carboxyvinyl)-D-glucosamine. Phosphoenolpyruvate + UDP-N-acetyl-alpha-D-glucosamine <=> UDP-N-acetyl-3-(1-carboxyvinyl)-D-glucosamine + Orthophosphate (R00660, EC 2.5.1.7). Catalysed by UDP-N-acetylglucosamine 1-carboxyvinyltransferase: murA (G5J76_22595).
* UDP-N-acetyl-3-(1-carboxyvinyl)-D-glucosamine => UDP-N-acetylmuramate. UDP-N-acetylmuramate + NAD+ <=> UDP-N-acetyl-3-(1-carboxyvinyl)-D-glucosamine + NADH + H+ (R03191, EC 1.3.1.98). Catalysed by UDP-N-acetylmuramate dehydrogenase: murB (G5J76_09580).
* UDP-N-acetylmuramate => UDP-N-acetylmuramoyl-L-alanine. ATP + UDP-N-acetylmuramate + L-Alanine <=> ADP + Orthophosphate + UDP-N-acetylmuramoyl-L-alanine (R03193, EC 6.3.2.8). Catalysed by UDP-N-acetylmuramate--alanine ligase: murC (G5J76_07020).
* UDP-N-acetylmuramoyl-L-alanine => UDP-N-acetylmuramoyl-L-alanyl-D-glutamate. ATP + UDP-N-acetylmuramoyl-L-alanine + D-Glutamate <=> ADP + Orthophosphate + UDP-N-acetylmuramoyl-L-alanyl-D-glutamate (R02783, EC 6.3.2.9). Catalysed by UDP-N-acetylmuramoylalanine--D-glutamate ligase: G5J76_07005.
* UDP-N-acetylmuramoyl-L-alanyl-gamma-D-glutamyl-L-lysine + D-Alanyl-D-alanine => UDPMurNAc(oyl-L-Ala-D-gamma-Glu-L-Lys-D-Ala-D-Ala). ATP + UDP-N-acetylmuramoyl-L-alanyl-gamma-D-glutamyl-L-lysine + D-Alanyl-D-alanine <=> ADP + Orthophosphate + UDPMurNAc(oyl-L-Ala-D-gamma-Glu-L-Lys-D-Ala-D-Ala) (R04573, EC 6.3.2.10). Catalysed by UDP-N-acetylmuramoyl-tripeptide--D-alanyl-D-alanine ligase: G5J76_06995.
* UDPMurNAc(oyl-L-Ala-D-gamma-Glu-L-Lys-D-Ala-D-Ala) + di-trans,poly-cis-Undecaprenyl phosphate => MurAc(oyl-L-Ala-D-gamma-Glu-L-Lys-D-Ala-D-Ala)-diphospho-undecaprenol. UDPMurNAc(oyl-L-Ala-D-gamma-Glu-L-Lys-D-Ala-D-Ala) + di-trans,poly-cis-Undecaprenyl phosphate <=> UMP + MurAc(oyl-L-Ala-D-gamma-Glu-L-Lys-D-Ala-D-Ala)-diphospho-undecaprenol (R05629, EC 2.7.8.13). Catalysed by phospho-N-acetylmuramoyl-pentapeptide-transferase: G5J76_07000.
* MurAc(oyl-L-Ala-D-gamma-Glu-L-Lys-D-Ala-D-Ala)-diphospho-undecaprenol => Undecaprenyl-diphospho-N-acetylmuramoyl-(N-acetylglucosamine)-L-alanyl-gamma-D-glutamyl-L-lysyl-D-alanyl-D-alanine. MurAc(oyl-L-Ala-D-gamma-Glu-L-Lys-D-Ala-D-Ala)-diphospho-undecaprenol + UDP-N-acetyl-alpha-D-glucosamine <=> Undecaprenyl-diphospho-N-acetylmuramoyl-(N-acetylglucosamine)-L-alanyl-gamma-D-glutamyl-L-lysyl-D-alanyl-D-alanine + UDP (R05662, EC 2.4.1.227). Catalysed by UDP-N-acetylglucosamine--N-acetylmuramyl-(pentapeptide) pyrophosphoryl-undecaprenol N-acetylglucosamine transferase: murG (G5J76_07015).
* UDP-N-acetylmuramoyl-L-alanyl-D-glutamate => UDP-N-acetylmuramoyl-L-alanyl-gamma-D-glutamyl-meso-2,6-diaminopimelate. ATP + UDP-N-acetylmuramoyl-L-alanyl-D-glutamate + meso-2,6-Diaminoheptanedioate <=> ADP + Orthophosphate + UDP-N-acetylmuramoyl-L-alanyl-gamma-D-glutamyl-meso-2,6-diaminopimelate (R02788, EC 6.3.2.13). Catalysed by UDP-N-acetylmuramoyl-L-alanyl-D-glutamate--2,6-diaminopimelate ligase: G5J76_06990.
* UDP-N-acetylmuramoyl-L-alanyl-gamma-D-glutamyl-meso-2,6-diaminopimelate + D-Alanyl-D-alanine => UDP-N-acetylmuramoyl-L-alanyl-D-glutamyl-6-carboxy-L-lysyl-D-alanyl-D-alanine. ATP + UDP-N-acetylmuramoyl-L-alanyl-gamma-D-glutamyl-meso-2,6-diaminopimelate + D-Alanyl-D-alanine <=> ADP + Orthophosphate + UDP-N-acetylmuramoyl-L-alanyl-D-glutamyl-6-carboxy-L-lysyl-D-alanyl-D-alanine (R04617, EC 6.3.2.10). Catalysed by UDP-N-acetylmuramoyl-tripeptide--D-alanyl-D-alanine ligase: G5J76_06995.
* UDP-N-acetylmuramoyl-L-alanyl-D-glutamyl-6-carboxy-L-lysyl-D-alanyl-D-alanine + di-trans,poly-cis-Undecaprenyl phosphate => Undecaprenyl-diphospho-N-acetylmuramoyl-L-alanyl-D-glutamyl-meso-2,6-diaminopimeloyl-D-alanyl-D-alanine. UDP-N-acetylmuramoyl-L-alanyl-D-glutamyl-6-carboxy-L-lysyl-D-alanyl-D-alanine + di-trans,poly-cis-Undecaprenyl phosphate <=> UMP + Undecaprenyl-diphospho-N-acetylmuramoyl-L-alanyl-D-glutamyl-meso-2,6-diaminopimeloyl-D-alanyl-D-alanine (R05630, EC 2.7.8.13). Catalysed by phospho-N-acetylmuramoyl-pentapeptide-transferase: G5J76_07000.
* Undecaprenyl-diphospho-N-acetylmuramoyl-L-alanyl-D-glutamyl-meso-2,6-diaminopimeloyl-D-alanyl-D-alanine => Undecaprenyl-diphospho-N-acetylmuramoyl-(N-acetylglucosamine)-L-alanyl-D-glutamyl-meso-2,6-diaminopimeloyl-D-alanyl-D-alanine. Undecaprenyl-diphospho-N-acetylmuramoyl-L-alanyl-D-glutamyl-meso-2,6-diaminopimeloyl-D-alanyl-D-alanine + UDP-N-acetyl-alpha-D-glucosamine <=> Undecaprenyl-diphospho-N-acetylmuramoyl-(N-acetylglucosamine)-L-alanyl-D-glutamyl-meso-2,6-diaminopimeloyl-D-alanyl-D-alanine + UDP (R05032, EC 2.4.1.227). Catalysed by UDP-N-acetylglucosamine--N-acetylmuramyl-(pentapeptide) pyrophosphoryl-undecaprenol N-acetylglucosamine transferase: murG.
* UDP-N-acetyl-3-(1-carboxyvinyl)-D-glucosamine => UDP-N-acetylmuramate. UDP-N-acetylmuramate + NADP+ <=> UDP-N-acetyl-3-(1-carboxyvinyl)-D-glucosamine + NADPH + H+ (R03192, EC 1.3.1.98). Catalysed by UDP-N-acetylmuramate dehydrogenase: murB.
* D-Alanine <=> D-Alanyl-D-alanine. ATP + 2 D-Alanine <=> ADP + Orthophosphate + D-Alanyl-D-alanine (R01150, EC 6.3.2.4). Catalysed by D-alanine-D-alanine ligase: G5J76_07025.
* trans,trans-Farnesyl diphosphate => di-trans,poly-cis-Undecaprenyl diphosphate. trans,trans-Farnesyl diphosphate + 8 Isopentenyl diphosphate <=> di-trans,poly-cis-Undecaprenyl diphosphate + 8 Diphosphate (R06447, EC 2.5.1.31). Catalysed by undecaprenyl diphosphate synthase: uppS (G5J76_21635).
* di-trans,poly-cis-Undecaprenyl diphosphate => di-trans,poly-cis-Undecaprenyl phosphate. di-trans,poly-cis-Undecaprenyl diphosphate + H2O <=> di-trans,poly-cis-Undecaprenyl phosphate + Orthophosphate (R05627, EC 3.6.1.27). Catalysed by undecaprenyl-diphosphatase: G5J76_15860.

[Other genes on the map]
* mtgA (G5J76_04340): monofunctional biosynthetic peptidoglycan transglycosylase [K03814; EC 2.4.99.28]
* G5J76_01345: penicillin-binding protein 1A [K05366; EC 2.4.99.28, 3.4.16.4]
* mrcB (G5J76_23275): penicillin-binding protein 1B [K05365; EC 2.4.99.28, 3.4.16.4]
* pbpC (G5J76_00265): peptidoglycan glycosyltransferase PbpC [K05367; EC 2.4.99.28]
* ftsW (G5J76_07010): putative lipid II flippase FtsW [K03588; EC 2.4.99.28]
* rodA (G5J76_05890): rod shape-determining protein RodA [K05837; EC 2.4.99.28]
* mrdA (G5J76_05885): penicillin-binding protein 2 [K05515; EC 3.4.16.4]
* mrdA (G5J76_16940): penicillin-binding protein 2 [K05515; EC 3.4.16.4]
* G5J76_06985: penicillin-binding protein 2 [K03587; EC 3.4.16.4]
* G5J76_05905: D-alanyl-D-alanine carboxypeptidase [K07258; EC 3.4.16.4]
* G5J76_13760: D-alanyl-D-alanine carboxypeptidase [K07258; EC 3.4.16.4]
* dacB (G5J76_08970): D-alanyl-D-alanine carboxypeptidase/D-alanyl-D-alanine-endopeptidase [K07259; EC 3.4.16.4, 3.4.21.-]
